Organism: Tropilaelaps mercedesae. Proteins placed by automatic annotation (unreviewed entries).

Sub-pathway: (S)-3-hydroxy-3-methylglutaryl-CoA from 3-isovaleryl-CoA
Step 2 of 3: methylcrotonoyl-CoA carboxylase (EC 6.4.1.4). Genes: BIW11_07211 (A0A1V9XUW7)
  3-methylbut-2-enoyl-CoA + hydrogencarbonate + ATP = 3-methyl-(2E)-glutaconyl-CoA + ADP + phosphate + H(+) [RHEA:13589]

Pathway: L-leucine degradation (amino-acid degradation) in Tropilaelaps mercedesae.
